Long-term potentiation - Vicugna pacos (alpaca)
KEGG pathway vpc04720
Organism: Vicugna pacos (alpaca) (Eukaryotes > Animals > Mammals > Artiodactyla)
Derived from the reference map by orthology, which does not show that the pathway is active here.
Class: Organismal Systems > Nervous system

Hippocampal long-term potentiation (LTP), a long-lasting increase in synaptic efficacy, is the molecular basis for learning and memory. Tetanic stimulation of afferents in the CA1 region of the hippocampus induces glutamate release and activation of glutamate receptors in dendritic spines. A large increase in [Ca2+]i resulting from influx through NMDA receptors leads to constitutive activation of CaM kinase II (CaM KII) . Constitutively active CaM kinase II phosphorylates AMPA receptors, resulting in potentiation of the ionic conductance of AMPA receptors. Early-phase LTP (E-LTP) expression is due, in part, to this phosphorylation of the AMPA receptor. It is hypothesized that postsynaptic Ca2+ increases generated through NMDA receptors activate several signal transduction pathways including the Erk/MAP kinase and cAMP regulatory pathways. The convergence of these pathways at the level of the CREB/CRE transcriptional pathway may increase expression of a family of genes required for late-phase LTP (L-LTP).

Interactions and regulation (reference wiring, genes placed by orthology):
- L-Glutamate activates GRIA1/GRIA2, GRIN1 group (GRIN1, GRIN2A, GRIN2B, GRIN2C, GRIN2D) and GRM1/GRM5.
- GRIA1/GRIA2 acts indirectly on GRIN1 group.
- GRIN1 group is linked to CALM2 group (CALM2, CALM3, CALM1, CALML5, CALML4, 102532310 [CALM]) via Calcium cation.
- CALM2 group is linked to CACNA1C and ITPR1/ITPR2/ITPR3 via Calcium cation.
- CALM2 group activates PPP3CA group (PPP3CA, PPP3CB, PPP3CC, PPP3R2), ADCY1/ADCY8, CAMK2B group (CAMK2B, CAMK2G, CAMK2D, CAMK2A), HRAS/KRAS/NRAS and CAMK4.
- ADCY1/ADCY8 is linked to PRKACB/PRKACA and RAPGEF3 via 3',5'-Cyclic AMP.
- RAPGEF3 activates RAP1A/RAP1B.
- RAP1A/RAP1B activates BRAF/RAF1/ARAF.
- BRAF/RAF1/ARAF activates MAP2K1/MAP2K2.
- MAP2K1/MAP2K2 activates MAPK1/MAPK3.
- MAPK1/MAPK3 activates RPS6KA1 group (RPS6KA1, RPS6KA6, RPS6KA3, RPS6KA2).
- RPS6KA1 group activates ATF4 by phosphorylation.
- PRKACB/PRKACA activates RAP1A/RAP1B and MAPK1/MAPK3.
- PRKACB/PRKACA activates GRIA1/GRIA2 and PPP1R1A by phosphorylation.
- PPP1R1A inhibits PPP1CB/PPP1CC/PPP1CA.
- PPP1CB/PPP1CC/PPP1CA inhibits CAMK2B group.
- CAMK2B group activates GRM1/GRM5.
- CAMK2B group activates GRIA1/GRIA2 by phosphorylation.
- CAMK2B group acts indirectly on MAPK1/MAPK3.
- GRM1/GRM5 activates 102536841 [GNAQ].
- 102536841 [GNAQ] activates PLCB1 group (PLCB1, PLCB4, PLCB2, PLCB3).
- PLCB1 group is linked to PRKCA/PRKCB/PRKCG via Diacylglycerol.
- PLCB1 group is linked to ITPR1/ITPR2/ITPR3 via D-myo-Inositol 1,4,5-trisphosphate.
- PRKCA/PRKCB/PRKCG acts indirectly on GRIN1 group.
- PPP3CA group inhibits PPP1R1A.
- HRAS/KRAS/NRAS activates BRAF/RAF1/ARAF.
- CAMK4 activates EP300/CREBBP by phosphorylation.
- EP300/CREBBP binds ATF4.

Genes:
- CALM2 (102531096): calmodulin-2 [K02183]
- 102532310: calmodulin-like [K02183]
- CALM3 (102533842): calmodulin-3 [K02183]
- CALM1 (102539425): calmodulin-1 [K02183]
- CALML5 (102542241): calmodulin-like protein 5 [K02183]
- CALML4 (102544854): LOW QUALITY PROTEIN: calmodulin-like protein 4 [K02183]
- PRKCA (102541926): protein kinase C alpha type isoform X2 [K02677; EC 2.7.11.13]
- HRAS (102525363): GTPase HRas isoform X1 [K02833]
- PRKACB (102528179): cAMP-dependent protein kinase catalytic subunit beta isoform X1 [K04345; EC 2.7.11.11]
- PRKACA (102534902): cAMP-dependent protein kinase catalytic subunit alpha [K04345; EC 2.7.11.11]
- PPP3CA (102525703): serine/threonine-protein phosphatase 2B catalytic subunit alpha isoform isoform X1 [K04348; EC 3.1.3.16]
- PPP3CB (102540381): serine/threonine-protein phosphatase 2B catalytic subunit beta isoform isoform X3 [K04348; EC 3.1.3.16]
- PPP3CC (102543544): serine/threonine-protein phosphatase 2B catalytic subunit gamma isoform isoform X2 [K04348; EC 3.1.3.16]
- RAP1A (102544212): ras-related protein Rap-1A [K04353]
- BRAF (102528789): serine/threonine-protein kinase B-raf isoform X1 [K04365; EC 2.7.11.1]
- RAF1 (102543308): RAF proto-oncogene serine/threonine-protein kinase isoform X1 [K04366; EC 2.7.11.1]
- MAP2K1 (102530118): dual specificity mitogen-activated protein kinase kinase 1 [K04368; EC 2.7.12.2]
- MAP2K2 (102534668): dual specificity mitogen-activated protein kinase kinase 2 [K04369; EC 2.7.12.2]
- MAPK1 (102528720): mitogen-activated protein kinase 1 [K04371; EC 2.7.11.24]
- MAPK3 (102536713): mitogen-activated protein kinase 3 [K04371; EC 2.7.11.24]
- RPS6KA1 (102527685): ribosomal protein S6 kinase alpha-1 isoform X2 [K04373; EC 2.7.11.1]
- RPS6KA6 (102534734): ribosomal protein S6 kinase alpha-6 isoform X3 [K04373; EC 2.7.11.1]
- RPS6KA3 (102534939): ribosomal protein S6 kinase alpha-3 isoform X1 [K04373; EC 2.7.11.1]
- RPS6KA2 (102541583): ribosomal protein S6 kinase alpha-2 [K04373; EC 2.7.11.1]
- ATF4 (102531881): cyclic AMP-dependent transcription factor ATF-4 [K04374]
- EP300 (102531948): histone acetyltransferase p300 [K04498; EC 2.3.1.48]
- CREBBP (102535153): LOW QUALITY PROTEIN: CREB-binding protein [K04498; EC 2.3.1.48]
- CAMK2B (102536144): calcium/calmodulin-dependent protein kinase type II subunit beta isoform X1 [K04515; EC 2.7.11.17]
- CAMK2G (102541361): calcium/calmodulin-dependent protein kinase type II subunit gamma [K04515; EC 2.7.11.17]
- CAMK2D (102543778): calcium/calmodulin-dependent protein kinase type II subunit delta isoform X3 [K04515; EC 2.7.11.17]
- CAMK2A (102544405): calcium/calmodulin-dependent protein kinase type II subunit alpha isoform X1 [K04515; EC 2.7.11.17]
- GRM1 (102535537): metabotropic glutamate receptor 1 [K04603]
- GRM5 (102543854): metabotropic glutamate receptor 5 [K04604]
- 102536841: guanine nucleotide-binding protein G(q) subunit alpha [K04634]
- CACNA1C (102538871): LOW QUALITY PROTEIN: voltage-dependent L-type calcium channel subunit alpha-1C [K04850]
- ITPR1 (102535688): LOW QUALITY PROTEIN: inositol 1,4,5-trisphosphate receptor type 1 [K04958]
- ITPR2 (102529461): inositol 1,4,5-trisphosphate receptor type 2 [K04959]
- ITPR3 (102527986): inositol 1,4,5-trisphosphate receptor type 3 isoform X1 [K04960]
- GRIA1 (102529534): glutamate receptor 1 isoform X1 [K05197]
- GRIA2 (102542018): glutamate receptor 2 isoform X3 [K05198]
- GRIN1 (102542783): glutamate receptor ionotropic, NMDA 1 [K05208]
- GRIN2A (102528001): glutamate receptor ionotropic, NMDA 2A [K05209]
- GRIN2B (102537026): glutamate receptor ionotropic, NMDA 2B [K05210]
- GRIN2C (102527963): glutamate receptor ionotropic, NMDA 2C [K05211]
- GRIN2D (102532699): glutamate receptor ionotropic, NMDA 2D [K05212]
- PLCB1 (102529315): 1-phosphatidylinositol 4,5-bisphosphate phosphodiesterase beta-1 isoform X1 [K05858; EC 3.1.4.11]
- PLCB4 (102529761): 1-phosphatidylinositol 4,5-bisphosphate phosphodiesterase beta-4 isoform X2 [K05858; EC 3.1.4.11]
- PLCB2 (102531845): 1-phosphatidylinositol 4,5-bisphosphate phosphodiesterase beta-2 [K05858; EC 3.1.4.11]
- PLCB3 (102538560): LOW QUALITY PROTEIN: 1-phosphatidylinositol 4,5-bisphosphate phosphodiesterase beta-3 [K05858; EC 3.1.4.11]
- CAMK4 (102539084): calcium/calmodulin-dependent protein kinase type IV isoform X2 [K05869; EC 2.7.11.17]
- PPP3R2 (102538751): calcineurin subunit B type 2 [K06268]
- PPP1CB (102532474): serine/threonine-protein phosphatase PP1-beta catalytic subunit [K06269; EC 3.1.3.16]
- PPP1CC (102534257): serine/threonine-protein phosphatase PP1-gamma catalytic subunit isoform X3 [K06269; EC 3.1.3.16]
- PPP1CA (102536752): serine/threonine-protein phosphatase PP1-alpha catalytic subunit [K06269; EC 3.1.3.16]
- KRAS (102529990): GTPase KRas isoform X2 [K07827]
- NRAS (102534785): GTPase NRas [K07828]
- RAP1B (102535500): ras-related protein Rap-1b [K07836]
- RAPGEF3 (102527378): rap guanine nucleotide exchange factor 3 isoform X1 [K08014]
- ADCY1 (102538400): LOW QUALITY PROTEIN: adenylate cyclase type 1 [K08041; EC 4.6.1.1]
- ADCY8 (102543885): adenylate cyclase type 8 isoform X1 [K08048; EC 4.6.1.1]
- PPP1R1A (102531034): protein phosphatase 1 regulatory subunit 1A [K08050]
- ARAF (102529339): serine/threonine-protein kinase A-Raf isoform X1 [K08845; EC 2.7.11.1]
- PRKCB (102526158): protein kinase C beta type isoform X1 [K19662; EC 2.7.11.13]
- PRKCG (102542323): protein kinase C gamma type [K19663; EC 2.7.11.13]
